# Phytohormone action > abscisic acid > biosynthesis > abscisic aldehyde oxidase

Organism: Lactuca sativa
Source: MapMan bin assignment (PLAZA 5.0)

Genes assigned to this bin (1):
- Lsat_1_v5_gn_6_28341

Identifier: 11.1.1.7
Parent bin: Phytohormone action > abscisic acid > biosynthesis
